Protein translocation > chloroplast > outer envelope TOC translocation system > preprotein receptor (Toc64-III)
Triticum aestivum, MapMan bin assignment (PLAZA 5.0)

Identifier: 23.1.2.4
Parent bin: Protein translocation > chloroplast > outer envelope TOC translocation system

Genes assigned to this bin (3):
- LOC123095834 (outer envelope protein 64, chloroplastic)
- LOC123087135 (outer envelope protein 64, chloroplastic)
- LOC123090826 (outer envelope protein 64, chloroplastic)
